LPS core biosynthesis in Mesorhizobium hawassense

Class: Bacterial outer membrane biogenesis. Proteins placed by automatic annotation (unreviewed entries).

Member: lipid IVA 3-deoxy-D-manno-octulosonic acid transferase (EC 2.4.99.12). Genes: DPM33_13765 (A0A330HPE2)
  lipid IVA (E. coli) + CMP-3-deoxy-beta-D-manno-octulosonate = alpha-Kdo-(2->6)-lipid IVA (E. coli) + CMP + H(+) [RHEA:28066]
